Phenylpropanoid biosynthesis in Acidiphilium cryptum (strain JF-5)
Subsystem of Path2Models BMID000000141965, a genome-scale metabolic model of Acidiphilium cryptum (strain JF-5). It holds 4 reactions and 2 genes.
The model assigns no subsystems; reactions are grouped by the KEGG pathway of their KEGG reaction, so a group may be only a fragment of its pathway. Arrows are two-way because the pipeline did not curate directions.

reaction | equation | compartment | EC | gene rule | PMID
MNXR15520_i: Donor:hydrogen-peroxide oxidoreductase | 4-hydroxycinnamyl alcohol <=> p-hydroxyphenyl lignin | intracellular | 1.11.1.21, 1.11.1.7 | Acry_1851 | -
MNXR15083_i: Donor:hydrogen-peroxide oxidoreductase | coniferol <=> guaiacyl lignin | intracellular | 1.11.1.21, 1.11.1.7 | Acry_1851 | -
MNXR35951_i: Donor:hydrogen-peroxide oxidoreductase | sinapyl alcohol <=> syringal lignin | intracellular | 1.11.1.21, 1.11.1.7 | Acry_1851 | -
MNXR942_i: beta-D-Glucosyl-2-coumarinate glucohydrolase | H2O + cis-beta-D-glucosyl-2-hydroxycinnamate <=> cis-2-coumarate + D-glucopyranose | intracellular | 3.2.1.21 | Acry_0568 | -

Genes: Acry_1851, Acry_0568